Chlorella Ohadii GEM (fayazsoleymani/c_ohadii_GEM), a genome-scale metabolic model of Chlorella ohadii: subsystems with one or two reactions (part 1 of 9)
The model file names no subsystems; reactions are grouped by the subsystem or pathway that their identifiers have in BiGG, VMH, KEGG or MetaCyc, so a group may be only a fragment of its pathway.

nicotine biosynthesis
1. quinolinate phosphoribosyltransferase (decarboxylating);nicotinate-nucleotide pyrophosphorylase;quinolinate phosphoribosyl transferase (decarboxylating) (QUINOPRIBOTRANS-RXN), EC 2.4.2.19
   5-phospho-alpha-D-ribose 1-diphosphate [cytoplasm] + quinolinate [cytoplasm] + 2 H+ [cytoplasm] + 0.000328497 prot_KAI7844455.1 [0] -> CO2 [cytoplasm] + beta-nicotinate D-ribonucleotide [cytoplasm] + diphosphate [cytoplasm]
   Genes: KAI7843930.1
2. quinolinate synthase (QUINOLINATE-SYNTHA-RXN), EC 2.5.1.72
   glycerone phosphate + 2-iminosuccinate -> phosphate + 2 H2O + quinolinate  (chloroplast)
   Genes: KAI7845878.1

superpathway of nicotine biosynthesis
1. quinolinate phosphoribosyltransferase (decarboxylating);nicotinate-nucleotide pyrophosphorylase;quinolinate phosphoribosyl transferase (decarboxylating) (QUINOPRIBOTRANS-RXN), EC 2.4.2.19
   5-phospho-alpha-D-ribose 1-diphosphate [cytoplasm] + quinolinate [cytoplasm] + 2 H+ [cytoplasm] + 0.000328497 prot_KAI7844455.1 [0] -> CO2 [cytoplasm] + beta-nicotinate D-ribonucleotide [cytoplasm] + diphosphate [cytoplasm]
   Genes: KAI7843930.1
2. quinolinate synthase (QUINOLINATE-SYNTHA-RXN), EC 2.5.1.72
   glycerone phosphate + 2-iminosuccinate -> phosphate + 2 H2O + quinolinate  (chloroplast)
   Genes: KAI7845878.1

allantoin degradation to ureidoglycolate I (urea producing)
1. allantoinase (ALLANTOINASE-RXN), EC 3.5.2.5
   (S)-(+)-allantoin [endoplasmicReticulum] + H2O [endoplasmicReticulum] + 7.07428e-06 prot_KAI7844455.1 [0] -> allantoate [endoplasmicReticulum] + H+ [endoplasmicReticulum]
   Genes: KAI7841886.1

phenylethylamine degradation I
1. phenylethylamine oxidase;monoamine oxidase (AMINEPHEN-RXN)
   oxygen [cytoplasm] + 2-phenylethylamine [cytoplasm] + H2O [cytoplasm] + 2.83411e-05 prot_KAI7843850.1 [0] -> ammonium [cytoplasm] + hydrogen peroxide [cytoplasm] + phenylacetaldehyde [cytoplasm]
   Genes: KAI7844182.1

trans-lycopene biosynthesis I
1. neurosporene desaturase;all-trans-neurosporene desaturase (RXN-12412)
   Acceptor + all-trans neurosporene -> all-trans-lycopene + Donor-H2  (cytoplasm)
   Genes: KAI7846472.1
2. prephytoene diphosphate:geranylgeranyl-diphosphate (RXNARA-8002)
   prephytoene diphosphate [mitochondrion] + 0.000445331 prot_KAI7846431.1 [0] -> diphosphate [mitochondrion] + 15-cis-phytoene [mitochondrion]
   Genes: KAI7840748.1

okenone biosynthesis
1. neurosporene desaturase;all-trans-neurosporene desaturase (RXN-12412)
   Acceptor + all-trans neurosporene -> all-trans-lycopene + Donor-H2  (cytoplasm)
   Genes: KAI7846472.1
2. lycopene beta-cyclase;lycopene beta-monocyclase;lycopen beta-monocyclase;lycopene beta cyclase;lycopene beta- cyclase (arm_RXN1F-150), EC 5.5.1.19
   all-trans-lycopene [cytoplasm] -> pmet_RXN1F-150 [0]
   Genes: KAI7844238.1 or KAI7837968.1

spirilloxanthin and 2,2'-diketo-spirilloxanthin biosynthesis
1. neurosporene desaturase;all-trans-neurosporene desaturase (RXN-12412)
   Acceptor + all-trans neurosporene -> all-trans-lycopene + Donor-H2  (cytoplasm)
   Genes: KAI7846472.1

Methanobacterium thermoautotrophicum biosynthetic metabolism
1. pyruvate carboxylase (arm_PYRUVATE-CARBOXYLASE-RXN), EC 6.4.1.1
   ATP [mitochondrion] + hydrogencarbonate [mitochondrion] + pyruvate [mitochondrion] -> pmet_PYRUVATE-CARBOXYLASE-RXN [0]
   Genes: KAI7839092.1 or KAI7839093.1
2. phosphoenolpyruvate carboxylase (arm_PEPCARBOX-RXN), EC 4.1.1.31
   phosphoenolpyruvate [cytoplasm] + hydrogencarbonate [cytoplasm] -> pmet_PEPCARBOX-RXN [0]
   Genes: KAI7846334.1 or KAI7840424.1 or KAI7840423.1

L-selenocysteine biosynthesis I (bacteria)
1. L-serine:tRNASec ligase (AMP-forming);seryl-tRNAsec synthetase (RXN0-2161), EC 6.1.1.11
   L-serine + tRNA-Sec + ATP -> AMP + L-seryl-SEC-tRNAs + diphosphate  (cytoplasm)
   Genes: KAI7836726.1 and KAI7841623.1
2. selenophosphate synthetase;selenide, water dikinase (2.7.9.3-RXN), EC 2.7.9.3
   selenide + H2O + ATP -> AMP + selenophosphate + phosphate  (cytoplasm)
   Genes: KAI7840732.1

methylglyoxal degradation IV
1. NADPH-dependent methylglyoxal reductase;methylglyoxal reductase (NADPH-dependent) (arm_1.1.1.283-RXN), EC 1.1.1.283
   methylglyoxal [cytoplasm] + NADPH [cytoplasm] + H+ [cytoplasm] -> pmet_1.1.1.283-RXN [0]
   Genes: KAI7839602.1 or KAI7840058.1 or KAI7842709.1

methylglyoxal degradation V
1. NADPH-dependent methylglyoxal reductase;methylglyoxal reductase (NADPH-dependent) (arm_1.1.1.283-RXN), EC 1.1.1.283
   methylglyoxal [cytoplasm] + NADPH [cytoplasm] + H+ [cytoplasm] -> pmet_1.1.1.283-RXN [0]
   Genes: KAI7839602.1 or KAI7840058.1 or KAI7842709.1
2. L-lactate dehydrogenase (L-LACTATE-DEHYDROGENASE-CYTOCHROME-RXN), EC 1.1.2.3
   2 Cytochromes-C-Oxidized [chloroplast] + (S)-lactate [chloroplast] + 1.24145e-05 prot_KAI7839446.1 [0] -> 2 Cytochromes-C-Reduced [chloroplast] + 2 H+ [chloroplast] + pyruvate [chloroplast]
   Genes: KAI7837439.1

photosynthesis light reactions
1. photosystem II (PSII-RXN), EC 1.10.3.9
   hn + 2 PLASTOQUINONE + 2 H2O -> 2 Plastoquinols + 4 H+ + oxygen  (thylakoidPlastid)
   Genes: (KAI7835897.1 and KAI7839389.1 and KAI7844041.1 and KAI7845924.1) or KAI7845556.1 or KAI7838151.1 or KAI7836768.1 or KAI7838596.1 or KAI7838597.1 or KAI7839395.1 or KAI7840167.1 or KAI7840168.1 or KAI7841017.1 or KAI7843157.1 or KAI7844093.1 or KAI7845585.1 or KAI7845667.1 or KAI7845791.1 or KAI7845845.1
2. ferredoxin-NADP+ oxidoreductase;ferredoxinmdashNADP+ reductase;ferredoxin-NADP oxidoreductase;ferredoxin-NADP+ reductase (1.18.1.2-RXN_r), EC 1.18.1.2
   NADPH + 2 Oxidized-ferredoxins -> H+ + NADP+ + 2 Reduced-ferredoxins  (chloroplast)
   Genes: KAI7840635.1 or KAI7840636.1 or KAI7845616.1

D-glucuronate degradation I
1. D-glucuronate reductase (GLUCURONATE-REDUCTASE-RXN), EC 1.1.1.19
   aldehydo-D-glucuronate [cytoplasm] + NADPH [cytoplasm] + H+ [cytoplasm] + 3.01624e-05 prot_KAI7840079.1 [0] -> L-gulonate [cytoplasm] + NADP+ [cytoplasm]
   Genes: KAI7845401.1

4-hydroxyindole-3-carbonyl nitrile biosynthesis
1. 2-hydroxy-2-(1H-indol-3-yl)acetonitrile oxidase (RXN-20042)
   2-hydroxy-2-(1H-indol-3-yl)acetonitrile + oxygen -> indole-3-carbonyl nitrile + hydrogen peroxide  (mitochondrion)
   Genes: KAI7846191.1

L-arabinose degradation IV
1. malate synthase A;Malate synthase G GlcB;malate synthase G (arm_MALSYN-RXN), EC 2.3.3.9
   acetyl-CoA [cytoplasm] + glyoxylate [cytoplasm] + H2O [cytoplasm] -> pmet_MALSYN-RXN [0]
   Genes: KAI7842680.1 or KAI7842679.1 or KAI7843294.1 or KAI7843295.1 or KAI7843968.1

D-xylose degradation IV
1. malate synthase A;Malate synthase G GlcB;malate synthase G (arm_MALSYN-RXN), EC 2.3.3.9
   acetyl-CoA [cytoplasm] + glyoxylate [cytoplasm] + H2O [cytoplasm] -> pmet_MALSYN-RXN [0]
   Genes: KAI7842680.1 or KAI7842679.1 or KAI7843294.1 or KAI7843295.1 or KAI7843968.1
2. xylono-1,5-lactonase (RXN-12246), EC 3.1.1.110
   D-xylono-1,5-lactone [cytoplasm] + H2O [cytoplasm] + 4.4756e-06 prot_KAI7840677.1 [0] -> D-xylonate [cytoplasm] + H+ [cytoplasm]
   Genes: KAI7843164.1

chitin degradation to ethanol
1. malate synthase A;Malate synthase G GlcB;malate synthase G (arm_MALSYN-RXN), EC 2.3.3.9
   acetyl-CoA [cytoplasm] + glyoxylate [cytoplasm] + H2O [cytoplasm] -> pmet_MALSYN-RXN [0]
   Genes: KAI7842680.1 or KAI7842679.1 or KAI7843294.1 or KAI7843295.1 or KAI7843968.1
2. malic enzyme (NAD);NAD+-dependent malate dehydrogenase;malate dehydrogenase, NAD-requiring (arm_1.1.1.39-RXN), EC 1.1.1.38
   (S)-malate [mitochondrion] + NAD+ [mitochondrion] -> pmet_1.1.1.39-RXN [0]
   Genes: KAI7844479.1 or KAI7837675.1 or KAI7837077.1 or KAI7841211.1 or KAI7836950.1

glycolate and glyoxylate degradation II
1. malate synthase A;Malate synthase G GlcB;malate synthase G (arm_MALSYN-RXN), EC 2.3.3.9
   acetyl-CoA [cytoplasm] + glyoxylate [cytoplasm] + H2O [cytoplasm] -> pmet_MALSYN-RXN [0]
   Genes: KAI7842680.1 or KAI7842679.1 or KAI7843294.1 or KAI7843295.1 or KAI7843968.1

8-oxo-(d)GTP detoxification I
1. 8-oxo-GTP-diphosphatase;8-oxo-7,8-dihydro-guanosine-triphosphate pyrophosphohydrolase (RXN-11397), EC 3.6.1.55
   8-oxo-GTP + H2O -> 8-oxo-GMP + diphosphate + H+  (cytoplasm)
   Genes: KAI7838259.1
2. 8-oxo-dGTP diphosphatase;8-oxo-7,8-dihydro-deoxyguanosine-triphosphate pyrophosphohydrolase_chloroplast (RXN-11396), EC 3.6.1.55
   H2O + 8-oxo-dGTP -> H+ + diphosphate + 8-oxo-dGMP  (chloroplast)
   Genes: KAI7838259.1 or KAI7838483.1

chitin derivatives degradation
1. glucosamine kinase (GLUCOSAMINE-KINASE-RXN), EC 2.7.1.8
   GLUCOSAMINE [cytoplasm] + ATP [cytoplasm] + 6.44369e-05 prot_KAI7843295.1 [0] -> D-GLUCOSAMINE-6-P [cytoplasm] + H+ [cytoplasm] + ADP [cytoplasm]
   Genes: KAI7839959.1

tylosin biosynthesis
1. macrocin O-methyltransferase (MACROCIN-O-METHYLTRANSFERASE-RXN), EC 2.1.1.101
   macrocin [endoplasmicReticulum] + S-adenosyl-L-methionine [endoplasmicReticulum] + 0.00101335 prot_KAI7843295.1 [0] -> tylosin [endoplasmicReticulum] + H+ [endoplasmicReticulum] + S-adenosyl-L-homocysteine [endoplasmicReticulum]
   Genes: KAI7839545.1

tRNA-uridine 2-thiolation (yeast mitochondria)
1. 5-carboxymethylaminomethyluridineuridine-[tRNA] synthase;5-carboxymethylaminomethyluridine-tRNA synthase (RXN0-7068)
   Acceptor + glycine + GTP + METHYLENE-THF-GLU-N + tRNA-uridine34 + H2O -> DIHYDROFOLATE-GLU-N + Donor-H2 + GDP + tRNA-containing-5-CarbMeAminome-uridine + phosphate + 2 H+  (cytoplasm)
   Genes: KAI7840665.1 or KAI7843456.1 or KAI7843457.1 or KAI7844301.1
2. cysteine desulfurase;L-cysteine:[protein cysteine] sulfurtransferase (RXN0-308)
   L-cysteine + Cysteine-Desulfurase-L-cysteine -> L-alanine + L-Cysteine-Desulfurase-persulfide  (cytoplasm)
   Genes: KAI7844863.1 or KAI7837953.1

androgen biosynthesis
1. testosterone 5alpha-reductase (RXN66-343), EC 1.3.1.22
   testosterone [endoplasmicReticulum] + H+ [endoplasmicReticulum] + NADPH [endoplasmicReticulum] + 5.82161e-05 prot_KAI7843295.1 [0] -> 17-beta-hydroxy-5-alpha-androstan-3-one [endoplasmicReticulum] + NADP+ [endoplasmicReticulum]
   Genes: KAI7842014.1

L-methionine degradation I (to L-homocysteine)
1. S-adenosylhomocysteine hydrolase;adenosylhomocysteinase (arm_ADENOSYLHOMOCYSTEINASE-RXN), EC 3.13.2.1
   S-adenosyl-L-homocysteine [cytoplasm] + H2O [cytoplasm] -> pmet_ADENOSYLHOMOCYSTEINASE-RXN [0]
   Genes: KAI7845805.1 or KAI7845806.1
2. methionine adenosyltransferase;S-adenosylmethionine synthase;S-adenosylmethionine synthetase (S-ADENMETSYN-RXN), EC 2.5.1.6
   ATP [mitochondrion] + L-methionine [mitochondrion] + H2O [mitochondrion] + 0.000134279 prot_KAI7835508.1 [0] -> phosphate [mitochondrion] + diphosphate [mitochondrion] + S-adenosyl-L-methionine [mitochondrion]
   Genes: KAI7842652.1

S-adenosyl-L-methionine cycle II
1. S-adenosylhomocysteine hydrolase;adenosylhomocysteinase (arm_ADENOSYLHOMOCYSTEINASE-RXN), EC 3.13.2.1
   S-adenosyl-L-homocysteine [cytoplasm] + H2O [cytoplasm] -> pmet_ADENOSYLHOMOCYSTEINASE-RXN [0]
   Genes: KAI7845805.1 or KAI7845806.1
2. methionine adenosyltransferase;S-adenosylmethionine synthase;S-adenosylmethionine synthetase (S-ADENMETSYN-RXN), EC 2.5.1.6
   ATP [mitochondrion] + L-methionine [mitochondrion] + H2O [mitochondrion] + 0.000134279 prot_KAI7835508.1 [0] -> phosphate [mitochondrion] + diphosphate [mitochondrion] + S-adenosyl-L-methionine [mitochondrion]
   Genes: KAI7842652.1

L-threonine degradation II
1. threonine dehydrogenase;L-threonine dehydrogenase (THREODEHYD-RXN), EC 1.1.1.103
   NAD+ [cytoplasm] + L-threonine [cytoplasm] + 7.26331e-06 prot_KAI7843213.1 [0] -> L-2-amino-3-oxobutanoate [cytoplasm] + NADH [cytoplasm] + H+ [cytoplasm]
   Genes: KAI7843314.1

sterol:steryl ester interconversion (yeast)
1. steryl ester hydrolase (RXN-15133), EC 3.1.1.13
   lanosteryl oleate + H2O -> lanosterol + oleate + H+  (mitochondrion)
   Genes: KAI7838318.1
2. steryl ester hydrolase (RXN-15135), EC 3.1.1.13
   ergosteryl oleate + H2O -> ergosterol + oleate + H+  (mitochondrion)
   Genes: KAI7838318.1

trans, trans-farnesyl diphosphate biosynthesis
1. farnesyl diphosphate synthase;omega,E,E-farnesyl diphosphate synthase;farnesyl pyrophosphate synthase (FPPSYN-RXN), EC 2.5.1.10
   isopentenyl diphosphate [thylakoidPlastid] + geranyl diphosphate [thylakoidPlastid] + 0.000483341 prot_KAI7838657.1 [0] -> (2E,6E)-farnesyl diphosphate [thylakoidPlastid] + diphosphate [thylakoidPlastid]
   Genes: KAI7838529.1
2. dimethylallyltransferase;geranyl pyrophosphate synthase;geranyl diphosphate synthase;geranylpyrophosphate synthase;dimethylallyltranstransferase (arm_GPPSYN-RXN), EC 2.5.1.1
   prenyl diphosphate [cytoplasm] + isopentenyl diphosphate [cytoplasm] -> pmet_GPPSYN-RXN [0]
   Genes: KAI7838529.1 and KAI7838536.1 and KAI7842723.1

methyl phomopsenoate biosynthesis
1. farnesyl diphosphate synthase;omega,E,E-farnesyl diphosphate synthase;farnesyl pyrophosphate synthase (FPPSYN-RXN), EC 2.5.1.10
   isopentenyl diphosphate [thylakoidPlastid] + geranyl diphosphate [thylakoidPlastid] + 0.000483341 prot_KAI7838657.1 [0] -> (2E,6E)-farnesyl diphosphate [thylakoidPlastid] + diphosphate [thylakoidPlastid]
   Genes: KAI7838529.1
2. omega,E,E,E-geranyl-geranyl diphosphate synthase;farnesyltranstransferase;geranylgeranyl pyrophosphate synthase;geranylgeranyl diohosphate synthase;geranylgeranyl diphosphate synthase;fusicoccadiene synthase (FARNESYLTRANSTRANSFERASE-RXN), EC 2.5.1.29
   isopentenyl diphosphate [thylakoidPlastid] + (2E,6E)-farnesyl diphosphate [thylakoidPlastid] + 0.000613312 prot_KAI7837013.1 [0] -> geranylgeranyl diphosphate [thylakoidPlastid] + diphosphate [thylakoidPlastid]
   Genes: KAI7838529.1

all-trans-farnesol biosynthesis
1. farnesyl diphosphate synthase;omega,E,E-farnesyl diphosphate synthase;farnesyl pyrophosphate synthase (FPPSYN-RXN), EC 2.5.1.10
   isopentenyl diphosphate [thylakoidPlastid] + geranyl diphosphate [thylakoidPlastid] + 0.000483341 prot_KAI7838657.1 [0] -> (2E,6E)-farnesyl diphosphate [thylakoidPlastid] + diphosphate [thylakoidPlastid]
   Genes: KAI7838529.1
2. dimethylallyltransferase;geranyl pyrophosphate synthase;geranyl diphosphate synthase;geranylpyrophosphate synthase;dimethylallyltranstransferase (arm_GPPSYN-RXN), EC 2.5.1.1
   prenyl diphosphate [cytoplasm] + isopentenyl diphosphate [cytoplasm] -> pmet_GPPSYN-RXN [0]
   Genes: KAI7838529.1 and KAI7838536.1 and KAI7842723.1

bisabolene biosynthesis (engineered)
1. farnesyl diphosphate synthase;omega,E,E-farnesyl diphosphate synthase;farnesyl pyrophosphate synthase (FPPSYN-RXN), EC 2.5.1.10
   isopentenyl diphosphate [thylakoidPlastid] + geranyl diphosphate [thylakoidPlastid] + 0.000483341 prot_KAI7838657.1 [0] -> (2E,6E)-farnesyl diphosphate [thylakoidPlastid] + diphosphate [thylakoidPlastid]
   Genes: KAI7838529.1
2. dimethylallyltransferase;geranyl pyrophosphate synthase;geranyl diphosphate synthase;geranylpyrophosphate synthase;dimethylallyltranstransferase (arm_GPPSYN-RXN), EC 2.5.1.1
   prenyl diphosphate [cytoplasm] + isopentenyl diphosphate [cytoplasm] -> pmet_GPPSYN-RXN [0]
   Genes: KAI7838529.1 and KAI7838536.1 and KAI7842723.1

extended VTC2 cycle
1. GDP-L-galactose:glucose-1-phosphate guanylyltransferase (RXN4FS-13), EC 2.7.7.69
   GDP-beta-L-galactose [cytoplasm] + alpha-D-glucopyranose 1-phosphate [cytoplasm] + 1.52821e-05 prot_KAI7838657.1 [0] -> beta-L-galactose 1-phosphate [cytoplasm] + GDP-alpha-D-glucose [cytoplasm]
   Genes: KAI7837290.1

N-methylpyrrolidone degradation
1. succinate semialdehyde dehydrogenase;succinate semialdehyde dehydrogenase (NAD+);succinate-semialdehyde dehydrogenase (NAD+) (SUCCINATE-SEMIALDEHYDE-DEHYDROGENASE-RXN), EC 1.2.1.24
   succinate semialdehyde [chloroplast] + H2O [chloroplast] + NAD+ [chloroplast] + 1.47843e-05 prot_KAI7838657.1 [0] -> 2 H+ [chloroplast] + NADH [chloroplast] + succinate [chloroplast]
   Genes: KAI7841059.1

4-aminobutanoate degradation IV
1. succinate semialdehyde dehydrogenase;succinate semialdehyde dehydrogenase (NAD+);succinate-semialdehyde dehydrogenase (NAD+) (SUCCINATE-SEMIALDEHYDE-DEHYDROGENASE-RXN), EC 1.2.1.24
   succinate semialdehyde [chloroplast] + H2O [chloroplast] + NAD+ [chloroplast] + 1.47843e-05 prot_KAI7838657.1 [0] -> 2 H+ [chloroplast] + NADH [chloroplast] + succinate [chloroplast]
   Genes: KAI7841059.1

4-aminobutanoate degradation I
1. succinate semialdehyde dehydrogenase;succinate semialdehyde dehydrogenase (NAD+);succinate-semialdehyde dehydrogenase (NAD+) (SUCCINATE-SEMIALDEHYDE-DEHYDROGENASE-RXN), EC 1.2.1.24
   succinate semialdehyde [chloroplast] + H2O [chloroplast] + NAD+ [chloroplast] + 1.47843e-05 prot_KAI7838657.1 [0] -> 2 H+ [chloroplast] + NADH [chloroplast] + succinate [chloroplast]
   Genes: KAI7841059.1
2. 4-aminobutyrate transaminase;gamma-aminobutyrate transaminase;4-aminobutyrate aminotransferase (GABATRANSAM-RXN), EC 2.6.1.19
   2-oxoglutarate [mitochondrion] + GABA [mitochondrion] + 7.63583e-05 prot_KAI7844818.1 [0] -> L-glutamate [mitochondrion] + succinate semialdehyde [mitochondrion]
   Genes: KAI7841462.1 Closed in the default model.

5-deoxystrigol biosynthesis
1. 9-cis-10'-apo-beta-carotenal cleavage dioxygenase (RXN-13643), EC 1.13.11.69
   9-cis-10'-apo-beta-carotenal [cytoplasm] + 2 oxygen [cytoplasm] + 0.000126041 prot_KAI7843112.1 [0] -> carlactone [cytoplasm] + (2E,4E,6E)-7-hydroxy-4-methylhepta-2,4,6-trienal [cytoplasm]
   Genes: KAI7842354.1

NAD de novo biosynthesis IV (anaerobic)
1. L-aspartate oxidase (RXN-9772)
   fumarate [cytoplasm] + L-aspartate [cytoplasm] + 3.51947e-05 prot_KAI7843112.1 [0] -> 2-iminosuccinate [cytoplasm] + succinate [cytoplasm] + H+ [cytoplasm]
   Genes: KAI7838952.1

inosine 5'-phosphate degradation
1. inosine-5'-monophosphate dehydrogenase;inosine 5'-monophosphate dehydrogenase;IMP dehydrogenase (IMP-DEHYDROG-RXN), EC 1.1.1.205
   IMP [cytoplasm] + NAD+ [cytoplasm] + H2O [cytoplasm] + 0.000104703 prot_KAI7840656.1 [0] -> NADH [cytoplasm] + XMP [cytoplasm] + H+ [cytoplasm]
   Genes: KAI7839172.1
2. XMP phosphohydrolase;XMP 5'-nucleotidase (XMPXAN-RXN), EC 3.1.3.5
   XMP + H2O -> xanthosine + phosphate  (cytoplasm)
   Genes: KAI7836112.1 or KAI7837934.1 or KAI7841826.1 or KAI7843965.1

urate conversion to allantoin II
1. FAD-dependent urate hydroxylase (RXN-11186), EC 1.14.13.113
   H+ [mitochondrion] + urate [mitochondrion] + oxygen [mitochondrion] + NADH [mitochondrion] + 3.70487e-05 prot_KAI7840656.1 [0] -> (S)-5-hydroxyisourate [mitochondrion] + H2O [mitochondrion] + NAD+ [mitochondrion]
   Genes: KAI7842155.1

methylquercetin biosynthesis
1. quercetin 3'-O-methyltransferase (RXN-8262), EC 2.1.1.42
   quercetin [cytoplasm] + S-adenosyl-L-methionine [cytoplasm] + 0.000922668 prot_KAI7840656.1 [0] -> S-adenosyl-L-homocysteine [cytoplasm] + isorhamnetin [cytoplasm] + H+ [cytoplasm]
   Genes: KAI7843197.1

polymethylated quercetin biosynthesis
1. quercetin 3'-O-methyltransferase (RXN-8262), EC 2.1.1.42
   quercetin [cytoplasm] + S-adenosyl-L-methionine [cytoplasm] + 0.000922668 prot_KAI7840656.1 [0] -> S-adenosyl-L-homocysteine [cytoplasm] + isorhamnetin [cytoplasm] + H+ [cytoplasm]
   Genes: KAI7843197.1

quercetin sulfate biosynthesis
1. quercetin 3'-O-methyltransferase (RXN-8262), EC 2.1.1.42
   quercetin [cytoplasm] + S-adenosyl-L-methionine [cytoplasm] + 0.000922668 prot_KAI7840656.1 [0] -> S-adenosyl-L-homocysteine [cytoplasm] + isorhamnetin [cytoplasm] + H+ [cytoplasm]
   Genes: KAI7843197.1

S-methyl-5'-thioadenosine degradation I
1. 5'-methylthioadenosine nucleosidase;MTA nucleosidase (METHYLTHIOADENOSINE-NUCLEOSIDASE-RXN), EC 3.2.2.9, 3.2.2.16
   H2O [cytoplasm] + S-methyl-5'-thioadenosine [cytoplasm] + 0.000195695 prot_KAI7841107.1 [0] -> adenine [cytoplasm] + 5-(methylsulfanyl)-alpha-D-ribose [cytoplasm]
   Genes: KAI7841136.1
2. MTR kinase;5'-methylthioribose kinase (5-METHYLTHIORIBOSE-KINASE-RXN), EC 2.7.1.100
   5-(methylsulfanyl)-alpha-D-ribose + ATP -> S-methyl-5-thio-alpha-D-ribose 1-phosphate + H+ + ADP  (cytoplasm)
   Genes: KAI7845849.1

gallate biosynthesis
1. dehydroquinate dehydratase;3-dehydroquinate dehydratase (3-DEHYDROQUINATE-DEHYDRATASE-RXN), EC 4.2.1.10
   3-dehydroquinate [cytoplasm] + 4.7388e-06 prot_KAI7844367.1 [0] -> 3-dehydroshikimate [cytoplasm] + H2O [cytoplasm]
   Genes: KAI7844252.1
2. 3-dehydroshikimate dehydrogenase (RXN-12131)
   3-dehydroshikimate + NADP+ -> 3,5-didehydroshikimate + NADPH + H+  (cytoplasm)
   Genes: KAI7844252.1

glucosinolate biosynthesis from hexahomomethionine
1. 8-(methylthio)octylglucosinolate S-oxygenase (RXNQT-4338), EC 1.14.13.237
   8-(methylsulfanyl)octyl-glucosinolate + NADPH + oxygen + H+ -> 8-(methylsulfinyl)octyl-glucosinolate + NADP+ + H2O  (cytoplasm)
   Genes: KAI7844346.1

gibberellin biosynthesis III (early C-13 hydroxylation)
1. (gibberellin-20),2-oxoglutarate:oxygen oxidoreductase (3beta-hydroxylating);gibberellin 3-oxidase;GA20 3beta-dioxygenase (RXN1F-170), EC 1.14.11.15
   2-oxoglutarate [cytoplasm] + gibberellin A20 [cytoplasm] + oxygen [cytoplasm] + 0.000227724 prot_KAI7842466.1 [0] -> CO2 [cytoplasm] + gibberellin A1 [cytoplasm] + succinate [cytoplasm]
   Genes: KAI7845092.1

diphthamide biosynthesis I (archaea)
1. diphthinemdashammonia ligase (DIPHTINE--AMMONIA-LIGASE-RXN), EC 6.3.1.14
   ammonium + DIPHTINE + ATP -> AMP + DIPHTHAMIDE + diphosphate + H+  (cytoplasm)
   Genes: KAI7841352.1
2. 2-(3-amino-3-carboxypropyl)histidine synthase (RXN-11371), EC 2.5.1.108
   S-adenosyl-L-methionine [cytoplasm] + eEF-2-Histidines [cytoplasm] + 4.56323e-05 prot_KAI7838691.1 [0] -> 2-3-CARBOXY-3-AMINOPROPYL-L-HISTIDINE [cytoplasm] + H+ [cytoplasm] + S-methyl-5'-thioadenosine [cytoplasm]
   Genes: KAI7838390.1

urea cycle
1. arginosuccinate synthetase;argininosuccinate synthase (ARGSUCCINSYN-RXN), EC 6.3.4.5
   L-citrulline + ATP + L-aspartate -> L-arginino-succinate + H+ + AMP + diphosphate  (chloroplast)
   Genes: KAI7836327.1 or KAI7836328.1
2. ornithine carbamoyltransferase;L-ornithine carbamoyltransferase;ornithine carbamoyltransferase, catabolic (ORNCARBAMTRANSFER-RXN), EC 2.1.3.3
   carbamoyl phosphate [mitochondrion] + L-ornithine [mitochondrion] + 4.64741e-06 prot_KAI7845688.1 [0] -> H+ [mitochondrion] + phosphate [mitochondrion] + L-citrulline [mitochondrion]
   Genes: KAI7841699.1

nitric oxide biosynthesis II (mammals)
1. arginosuccinate synthetase;argininosuccinate synthase (ARGSUCCINSYN-RXN), EC 6.3.4.5
   L-citrulline + ATP + L-aspartate -> L-arginino-succinate + H+ + AMP + diphosphate  (chloroplast)
   Genes: KAI7836327.1 or KAI7836328.1
2. nitric-oxide synthase;nitric oxide synthase (arm_NITRIC-OXIDE-SYNTHASE-RXN), EC 1.14.13.39
   2 L-arginine [cytoplasm] + 3 NADPH [cytoplasm] + 4 oxygen [cytoplasm] + H+ [cytoplasm] -> pmet_NITRIC-OXIDE-SYNTHASE-RXN [0]
   Genes: KAI7837984.1 or KAI7841917.1 or KAI7836192.1 or KAI7840338.1 or KAI7841210.1

superpathway of L-aspartate and L-asparagine biosynthesis
1. L-asparaginase (ASPARAGHYD-RXN), EC 3.5.1.38, 3.5.1.1
   L-asparagine [chloroplast] + H2O [chloroplast] + 6.67584e-06 prot_KAI7842466.1 [0] -> L-aspartate [chloroplast] + ammonium [chloroplast]
   Genes: KAI7843468.1

L-asparagine degradation I
1. L-asparaginase (ASPARAGHYD-RXN), EC 3.5.1.38, 3.5.1.1
   L-asparagine [chloroplast] + H2O [chloroplast] + 6.67584e-06 prot_KAI7842466.1 [0] -> L-aspartate [chloroplast] + ammonium [chloroplast]
   Genes: KAI7843468.1

putrescine degradation III
1. 4-acetamidobutanal dehydrogenase (arm_RXN-37), EC 1.2.1.3
   4-acetamidobutanal [cytoplasm] + NAD+ [cytoplasm] + H2O [cytoplasm] -> pmet_RXN-37 [0]
   Genes: KAI7843054.1 or KAI7845087.1
2. N-acetylputrescine oxidase (arm_RXN-1), EC 1.4.3.4
   H2O [extracellular] + oxygen [extracellular] + N-acetylputrescine [extracellular] -> pmet_RXN-1 [0]
   Genes: KAI7838053.1 or KAI7845494.1

pyrimidine ribonucleosides salvage III
1. cytidine nucleosidase (RXN0-361), EC 3.2.2.3
   cytidine [cytoplasm] + H2O [cytoplasm] + 3.37938e-05 prot_KAI7843054.1 [0] -> cytosine [cytoplasm] + D-Ribofuranose [cytoplasm]
   Genes: KAI7845743.1

3-methylthiopropanoate biosynthesis
1. acireductone dioxygenase [nickel(II)-requiring];1,2-dihydroxy-5-(methylthio)pent-1-en-3-one:oxygen oxidoreductase (formate- and CO-forming) (R146-RXN), EC 1.13.11.53
   1,2-dihydroxy-5-(methylsulfanyl)pent-1-en-3-one [cytoplasm] + oxygen [cytoplasm] + 6.37845e-05 prot_KAI7843054.1 [0] -> carbon monoxide [cytoplasm] + 3-(methylsulfanyl)propanoate [cytoplasm] + formate [cytoplasm] + H+ [cytoplasm]
   Genes: KAI7843768.1

fatty acid beta-oxidation V (unsaturated, odd number, di-isomerase-dependent)
1. Delta3,5-Delta2,4-dienoyl-CoA isomerase;delta3,5-delta2,4-dienoyl-CoA isomerase (RXN-12520), EC 5.3.3.21
   trans-3-cis-5-dienoyl-CoA -> TETRADEHYDROACYL-COA  (peroxisome)
   Genes: KAI7839926.1
2. acyl-CoA oxidase;fatty-acyl coenzyme A oxidase (RXN-12518), EC 1.3.3.6
   cis-5-enoyl-CoA + oxygen -> trans-2-cis-5-dienoyl-CoA + hydrogen peroxide  (peroxisome)
   Genes: KAI7838260.1 and KAI7838456.1 and KAI7839891.1 and KAI7841362.1 and KAI7841971.1

artemisinin and arteannuin B biosynthesis
1. artemisinic aldehyde Delta11(13)-reductase (RXN-8053), EC 1.3.1.92
   artemisinic aldehyde [cytoplasm] + NADPH [cytoplasm] + H+ [cytoplasm] + 5.42018e-05 prot_KAI7843054.1 [0] -> (11R)-dihydroartemisinic aldehyde [cytoplasm] + NADP+ [cytoplasm]
   Genes: KAI7835539.1

phosphatidate metabolism, as a signaling molecule
1. diacylglycerol kinase (DIACYLGLYKIN-RXN), EC 2.7.1.107
   DIACYLGLYCEROL + ATP -> H+ + ADP + L-PHOSPHATIDATE  (lysosomeVacuole)
   Genes: KAI7841018.1
2. diacylglycerol diphosphate phosphatase;diacylglycerol pyrophosphate phosphatase (RXN-11277), EC 3.6.1.75
   DIACYLGLYCEROL-PYROPHOSPHATE [endoplasmicReticulum] + H2O [endoplasmicReticulum] + 3.00358e-05 prot_KAI7840714.1 [0] -> L-PHOSPHATIDATE [endoplasmicReticulum] + H+ [endoplasmicReticulum] + phosphate [endoplasmicReticulum]
   Genes: KAI7842352.1

UTP and CTP de novo biosynthesis
1. UMP kinase (RXN-12002), EC 2.7.4.22, 2.7.4.14
   UMP + ATP -> UDP + ADP  (cytoplasm)
   Genes: KAI7844701.1 or KAI7844118.1
2. CTP synthetase;CTP synthase (CTPSYN-RXN), EC 6.3.4.2
   UTP + H2O + ATP + L-glutamine -> phosphate + 2 H+ + ADP + L-glutamate + CTP  (cytoplasm)
   Genes: KAI7835726.1

GDP-mannose biosynthesis
1. GDP-D-mannose pyrophosphorylase;mannose-1-phosphate-guanyltransferase;mannose-1-phosphate guanylyltransferase (2.7.7.13-RXN), EC 2.7.7.13
   GTP [cytoplasm] + alpha-D-mannose 1-phosphate [cytoplasm] + H+ [cytoplasm] + 3.28897e-05 prot_KAI7843054.1 [0] -> GDP-alpha-D-mannose [cytoplasm] + diphosphate [cytoplasm]
   Genes: KAI7837580.1
2. glucose-6-phosphate isomerase;phosphoglucose isomerase;phosphohexose isomerase;glucose 6-phosphate isomerase;Glucose-6-phosphate isomerase (arm_PGLUCISOM-RXN), EC 5.3.1.9
   D-glucopyranose-6-phosphate [cytoplasm] -> pmet_PGLUCISOM-RXN [0]
   Genes: KAI7835527.1 and KAI7837397.1 Closed in the default model.

free phenylpropanoid acid biosynthesis
1. 5-hydroxyferulate O-methyltransferase (RXN-3422), EC 2.1.1.68
   5-hydroxyferulate [cytoplasm] + S-adenosyl-L-methionine [cytoplasm] + 0.00124259 prot_KAI7843054.1 [0] -> S-adenosyl-L-homocysteine [cytoplasm] + sinapate [cytoplasm] + H+ [cytoplasm]
   Genes: KAI7843197.1

pyrimidine deoxyribonucleotides dephosphorylation
1. dCTP diphosphatase;dCTP pyrophosphohydrolase (DCTP-PYROPHOSPHATASE-RXN), EC 3.6.1.9, 3.6.1.12, 3.6.1.65
   dCTP [mitochondrion] + H2O [mitochondrion] + 3.92284e-05 prot_KAI7843038.1 [0] -> dCMP [mitochondrion] + H+ [mitochondrion] + diphosphate [mitochondrion]
   Genes: KAI7836819.1
2. dUTP diphosphatase;dUTP pyrophosphohydrolase;deoxyuridine 5'-triphosphate nucleotidohydrolase (DUTP-PYROP-RXN), EC 3.6.1.23, 3.6.1.9
   H2O [mitochondrion] + dUTP [mitochondrion] + 5.79014e-05 prot_KAI7843526.1 [0] -> H+ [mitochondrion] + diphosphate [mitochondrion] + dUMP [mitochondrion]
   Genes: KAI7844965.1

nonaprenyl diphosphate biosynthesis II
1. geranylgeranyl-diphosphate all-trans-nonaprenyl diphosphate synthase (RXN-11486), EC 2.5.1.85
   5 isopentenyl diphosphate [chloroplast] + geranylgeranyl diphosphate [chloroplast] + 8.08418e-05 prot_KAI7843038.1 [0] -> all-trans-nonaprenyl diphosphate [chloroplast] + 5 diphosphate [chloroplast]
   Genes: KAI7837450.1

10,13-epoxy-11-methyl-octadecadienoate biosynthesis
1. (E)-11-methyl-12-octadec-12-enoate hydroxylase/cyclase (RXN-16881)
   E-11-methyl-12-octadec-12-enoate-lipid + Acceptor + oxygen -> epoxy-11-methyl-octadecadienoate-lipid + H2O + Donor-H2  (endoplasmicReticulum)
   Genes: KAI7837590.1

omega-sulfo-II-dihydromenaquinone-9 biosynthesis
1. omega-hydroxy-beta-dihydromenaquinone-9  sulfotransferase (RXN-16854), EC 2.8.2.40
   omega-hydroxy-beta-dihydromenaquinone-9 [cytoplasm] + 3'-phosphoadenylyl-sulfate [cytoplasm] + 0.000267153 prot_KAI7843038.1 [0] -> adenosine 3',5'-bisphosphate [cytoplasm] + omega-sulfo-beta-dihydromenaquinone-9 [cytoplasm] + H+ [cytoplasm]
   Genes: KAI7841852.1

glycerol-3-phosphate shuttle
1. glycerol-3-phosphate dehydrogenase (NAD-dependent);glycerol 3-phosphate dehydrogenase (1.1.1.8-RXN), EC 1.1.1.8
   glycerone phosphate [cytoplasm] + NADH [cytoplasm] + H+ [cytoplasm] + 2.20222e-06 prot_KAI7843038.1 [0] -> sn-glycerol 3-phosphate [cytoplasm] + NAD+ [cytoplasm]
   Genes: KAI7839328.1
2. glycerol-3-phosphate dehydrogenase (RXN-15745), EC 1.1.5.3
   sn-glycerol 3-phosphate + ETR-Quinones -> glycerone phosphate + ETR-Quinols  (mitochondrion)
   Genes: KAI7843591.1

phosphatidate biosynthesis (yeast)
1. glycerol-3-phosphate dehydrogenase (NAD-dependent);glycerol 3-phosphate dehydrogenase (1.1.1.8-RXN), EC 1.1.1.8
   glycerone phosphate [cytoplasm] + NADH [cytoplasm] + H+ [cytoplasm] + 2.20222e-06 prot_KAI7843038.1 [0] -> sn-glycerol 3-phosphate [cytoplasm] + NAD+ [cytoplasm]
   Genes: KAI7839328.1

ABH and Lewis epitopes biosynthesis from type 1 precursor disaccharide
1. UDP-galactose:beta-N-acetyl-glucosamine beta-1,3-galactosyltransferase;globotetraosylceramide beta-1,3-galactosyltransferase;N-acetyl-beta-D-glucosaminide beta-(1,3)-galactosyltransferase (RXN-18259), EC 2.4.1.86
   BETA-ACETYLGLUCOSAMINIDE + UDP-alpha-D-galactose -> UDP + beta-Gal-13-beta-GlcNac-R + H+  (cytoplasm)
   Genes: KAI7844774.1

biosynthesis of Lewis epitopes (H. pylori)
1. UDP-galactose:beta-N-acetyl-glucosamine beta-1,3-galactosyltransferase;globotetraosylceramide beta-1,3-galactosyltransferase;N-acetyl-beta-D-glucosaminide beta-(1,3)-galactosyltransferase (RXN-18259), EC 2.4.1.86
   BETA-ACETYLGLUCOSAMINIDE + UDP-alpha-D-galactose -> UDP + beta-Gal-13-beta-GlcNac-R + H+  (cytoplasm)
   Genes: KAI7844774.1

mitomycin biosynthesis
1. mitomycin B 6-O-methyltransferase (arm_RXN-16272), EC 2.1.1.316
   6-demethylmitomycin B [cytoplasm] + S-adenosyl-L-methionine [cytoplasm] -> pmet_RXN-16272 [0]
   Genes: KAI7839004.1 or KAI7845081.1
2. mitomycin A 6-O-methyltransferase_endoplasmicReticulum (arm_RXN-16271), EC 2.1.1.316
   S-adenosyl-L-methionine [endoplasmicReticulum] + 6-demethylmitomycin A [endoplasmicReticulum] -> pmet_RXN-16271 [0]
   Genes: KAI7839004.1 or KAI7845081.1

fatty acid beta-oxidation VII (yeast peroxisome)
1. Long-chain-fatty-acid--CoA ligase ACSBG2;fatty acid-CoA ligase;long-chain acyl-CoA synthetase;Long-chain-fatty-acid--CoA ligase 5;Long-chain-fatty-acid--CoA ligase ACSBG1;fatty acid:CoA ligase (AMP-forming);fatty acyl-CoA synthetase;Long-chain-fatty-acid--CoA ligase 3;Long-chain-fatty-acid--CoA ligase 6;Long-chain-fatty-acid--CoA ligase 4;short chain acyl-CoA synthetase;2,3,4-saturated fatty acyl-CoA ligase (ACYLCOASYN-RXN)
   ATP + CoA + CPD66-39 -> Saturated-Fatty-Acyl-CoA + AMP + diphosphate  (peroxisome)
   Genes: KAI7845744.1
2. fatty-acyl coenzyme A oxidase;acyl-CoA oxidase;acyl coA oxidase;branched chain fatty acyl-CoA oxidase;acyl-coenzyme A oxidase (RXN-11026), EC 1.3.3.6
   Saturated-Fatty-Acyl-CoA + oxygen -> TRANS-D2-ENOYL-COA + hydrogen peroxide  (peroxisome)
   Genes: KAI7838260.1 and KAI7838456.1 and KAI7839891.1 and KAI7841362.1 and KAI7841971.1

L-glutamate degradation IX (via 4-aminobutanoate)
1. glutamate decarboxylase;glutamate decarboxylase B;glutamate decarboxylase A (arm_GLUTDECARBOX-RXN), EC 4.1.1.15
   H+ [cytoplasm] + L-glutamate [cytoplasm] -> pmet_GLUTDECARBOX-RXN [0]
   Genes: KAI7839398.1 or KAI7843098.1

L-cysteine degradation III
1. 3-mercaptopyruvate sulfurtransferase;3-mercaptopyruvate:cyanide sulfurtransferase (arm_MERCAPYSTRANS-RXN), EC 2.8.1.2
   3-mercaptopyruvate [cytoplasm] + Red-Thioredoxin [cytoplasm] -> pmet_MERCAPYSTRANS-RXN [0]
   Genes: KAI7841183.1 or KAI7842175.1

pyruvate fermentation to opines
1. D-octopine synthase (1.5.1.11-RXN), EC 1.5.1.11
   L-arginine [cytoplasm] + NADH [cytoplasm] + H+ [cytoplasm] + pyruvate [cytoplasm] + 1.28484e-05 prot_KAI7840864.1 [0] -> D-octopine [cytoplasm] + NAD+ [cytoplasm] + H2O [cytoplasm]
   Genes: KAI7836457.1

indole glucosinolate activation (intact plant cell)
1. indol-3-ylmethylisothiocyanate-glutatione carboxypeptidase (RXN-19576), EC 3.4.17.25
   indol-3-ylmethylisothiocyanate-glutathione + H2O -> indol-3-ylmethylisothiocyanate-[gamma-Glu-Cys} + glycine  (mitochondrion)
   Genes: KAI7846153.1

polymethylated myricetin biosynthesis (tomato)
1. myricetin 3'-O-methyltransferase;myricetin O-methyltransferase (RXN-8451), EC 2.1.1.267
   myricetin [cytoplasm] + S-adenosyl-L-methionine [cytoplasm] + 0.000922668 prot_KAI7846059.1 [0] -> S-adenosyl-L-homocysteine [cytoplasm] + laricitrin [cytoplasm] + H+ [cytoplasm]
   Genes: KAI7843197.1
2. laricitrin 5'-O-methyltransferase;laricitrin O-methyltransferase (RXN-8452), EC 2.1.1.267
   laricitrin [cytoplasm] + S-adenosyl-L-methionine [cytoplasm] + 0.000922668 prot_KAI7837710.1 [0] -> S-adenosyl-L-homocysteine [cytoplasm] + syringetin [cytoplasm] + H+ [cytoplasm]
   Genes: KAI7843197.1

syringetin biosynthesis
1. myricetin 3'-O-methyltransferase;myricetin O-methyltransferase (RXN-8451), EC 2.1.1.267
   myricetin [cytoplasm] + S-adenosyl-L-methionine [cytoplasm] + 0.000922668 prot_KAI7846059.1 [0] -> S-adenosyl-L-homocysteine [cytoplasm] + laricitrin [cytoplasm] + H+ [cytoplasm]
   Genes: KAI7843197.1
2. laricitrin 5'-O-methyltransferase;laricitrin O-methyltransferase (RXN-8452), EC 2.1.1.267
   laricitrin [cytoplasm] + S-adenosyl-L-methionine [cytoplasm] + 0.000922668 prot_KAI7837710.1 [0] -> S-adenosyl-L-homocysteine [cytoplasm] + syringetin [cytoplasm] + H+ [cytoplasm]
   Genes: KAI7843197.1

cyanuric acid degradation II
1. allophanate hydrolase (arm_RXN-20065)
   urea-1-carboxylate [cytoplasm] + H2O [cytoplasm] -> pmet_RXN-20065 [0]
   Genes: KAI7838879.1 and KAI7838880.1 and KAI7838881.1

cyanuric acid degradation I
1. allophanate hydrolase (arm_RXN-20065)
   urea-1-carboxylate [cytoplasm] + H2O [cytoplasm] -> pmet_RXN-20065 [0]
   Genes: KAI7838879.1 and KAI7838880.1 and KAI7838881.1

urea degradation I
1. urea carboxylase (UREA-CARBOXYLASE-RXN), EC 6.3.4.6
   CO2 [cytoplasm] + urea [cytoplasm] + H2O [cytoplasm] + ATP [cytoplasm] + 8.05196e-05 prot_KAI7837050.1 [0] -> urea-1-carboxylate [cytoplasm] + phosphate [cytoplasm] + 2 H+ [cytoplasm] + ADP [cytoplasm]
   Genes: KAI7838881.1
2. allophanate hydrolase (arm_RXN-20065)
   urea-1-carboxylate [cytoplasm] + H2O [cytoplasm] -> pmet_RXN-20065 [0]
   Genes: KAI7838879.1 and KAI7838880.1 and KAI7838881.1